AGORA2 Paenibacillus lactis 154: Galactose metabolism
Organism: Paenibacillus lactis 154
8 reactions and 24 genes.
Reactions are grouped by the subsystem they have in other AGORA2 strains.

1. 2-dehydro-3-deoxy-6-phosphogalactonate aldolase (DDPGALA), EC 4.1.2.21
   2-Dehydro-3-deoxy-D-galactonate 6-phosphate <-> Glyceraldehyde 3-phosphate + Pyruvate  (cytoplasm)
   Genes: g.27495.CDS.5685

2. galactose-6-phosphate isomerase (GAL6PI), EC 5.3.1.26
   6-Phospho-D-galactose <-> D-Tagatose 6-phosphate  (cytoplasm)
   Genes: g.27495.CDS.2021

3. b-galactosidase (LACZ), EC 3.2.1.23
   Water + Lactose -> D-Galactose + D-glucose  (cytoplasm)
   Genes: g.27495.CDS.3903 or g.27495.CDS.4718 or g.27495.CDS.5111 or g.27495.CDS.545 or g.27495.CDS.1419 or g.27495.CDS.593 or g.27495.CDS.1257 or g.27495.CDS.4648 or g.27495.CDS.781 or g.27495.CDS.3611 or g.27495.CDS.4581 or g.27495.CDS.4305 or g.27495.CDS.957 or g.27495.CDS.3294 or g.27495.CDS.5878 or g.27495.CDS.4305 or g.27495.CDS.4581 or g.27495.CDS.5878 or g.27495.CDS.3294 or g.27495.CDS.957 or g.27495.CDS.3611 or g.27495.CDS.1257 or g.27495.CDS.1419 or g.27495.CDS.593 or g.27495.CDS.4648 or g.27495.CDS.781 or g.27495.CDS.5111 or g.27495.CDS.4718 or g.27495.CDS.3903 or g.27495.CDS.545

4. Galactokinase (GALK), EC 2.7.1.6
   ATP + D-Galactose -> ADP + D-galactopyranose 1-phosphate + proton  (cytoplasm)
   Genes: g.27495.CDS.2199

5. Galactose-1-Phosphate Uridylyltransferase (GALT), EC 2.7.7.10, 2.7.7.64
   D-galactopyranose 1-phosphate + proton + UTP <-> Diphosphate + UDP-D-galactose(2-)  (cytoplasm)
   Genes: g.27495.CDS.1917

6. UDPglucose 4-Epimerase (UDPG4E), EC 5.1.3.2
   UDPglucose <-> UDP-D-galactose(2-)  (cytoplasm)
   Genes: g.27495.CDS.1428 or g.27495.CDS.2436 or g.27495.CDS.3264

7. UDPglucose-Hexose-1-Phosphate Uridylyltransferase (UGLT), EC 2.7.7.12
   D-galactopyranose 1-phosphate + UDPglucose <-> D-Glucose 1-phosphate + UDP-D-galactose(2-)  (cytoplasm)

8. UTP-Glucose-1-Phosphate Uridylyltransferase (GALU), EC 2.7.7.9
   D-Glucose 1-phosphate + proton + UTP <-> Diphosphate + UDPglucose  (cytoplasm)
   Genes: g.27495.CDS.5010 or g.27495.CDS.5702

Genes: g.27495.CDS.5685, g.27495.CDS.2021, g.27495.CDS.2199, g.27495.CDS.1917, g.27495.CDS.5010, g.27495.CDS.5702, g.27495.CDS.3903, g.27495.CDS.4718, g.27495.CDS.5111, g.27495.CDS.545, g.27495.CDS.1419, g.27495.CDS.593, g.27495.CDS.1257, g.27495.CDS.4648, g.27495.CDS.781, g.27495.CDS.3611, g.27495.CDS.4581, g.27495.CDS.4305, g.27495.CDS.957, g.27495.CDS.3294, g.27495.CDS.5878, g.27495.CDS.1428, g.27495.CDS.2436, g.27495.CDS.3264